Pathway: Galactose metabolism - Sulfuracidifex tepidarius
KEGG pathway step00052
Organism: Sulfuracidifex tepidarius (Prokaryotes > Archaea > Thermoproteota > Sulfuracidifex)
Derived from the reference map by orthology, which does not show that the pathway is active here.
Class: Metabolism > Carbohydrate metabolism

## Galactose degradation, Leloir pathway, galactose => alpha-D-glucose-1P (module M00632, partly present)
1. D-Galactose <=> alpha-D-Galactose (R10619, EC 5.1.3.3). Catalysed by aldose 1-epimerase: IC006_0069.
2. alpha-D-Galactose => alpha-D-Galactose 1-phosphate. Reaction R01092. No gene is listed for this step.
3. alpha-D-Galactose 1-phosphate + UDP-glucose <=> UDP-alpha-D-galactose + D-Glucose 1-phosphate. Reaction R00955. No gene is listed for this step.
4. UDP-alpha-D-galactose <=> UDP-glucose. UDP-glucose <=> UDP-alpha-D-galactose (R00291, EC 5.1.3.2). Catalysed by UDP-glucose 4-epimerase: IC006_1274.

## Further reactions
- D-Galactonate => 2-Dehydro-3-deoxy-D-galactonate. D-Galactonate <=> 2-Dehydro-3-deoxy-D-galactonate + H2O (R03033, EC 4.2.1.140). Catalysed by gluconate/galactonate dehydratase: IC006_2132.
- 2-Dehydro-3-deoxy-D-galactonate => 2-Dehydro-3-deoxy-6-phospho-D-galactonate. ATP + 2-Dehydro-3-deoxy-D-galactonate <=> ADP + 2-Dehydro-3-deoxy-6-phospho-D-galactonate (R03387, EC 2.7.1.178). Catalysed by 2-dehydro-3-deoxyglucono/galactono-kinase: IC006_2130.
- 2-Dehydro-3-deoxy-6-phospho-D-galactonate => D-Glyceraldehyde 3-phosphate. 2-Dehydro-3-deoxy-6-phospho-D-galactonate <=> Pyruvate + D-Glyceraldehyde 3-phosphate (R01064, EC 4.1.2.55). Catalysed by 2-dehydro-3-deoxy-phosphogluconate/2-dehydro-3-deoxy-6-phosphogalactonate aldolase: IC006_2133.
- D-Galactose => D-Galactono-1,5-lactone. D-Galactose + NADP+ <=> D-Galactono-1,5-lactone + NADPH + H+ (R01096, EC 1.1.1.359). Catalysed by aldose 1-dehydrogenase [NAD(P)+]: IC006_0170.
- D-Galactose => D-Galactono-1,5-lactone. D-Galactose + NAD+ <=> D-Galactono-1,5-lactone + NADH + H+ (R08544, EC 1.1.1.359). Catalysed by aldose 1-dehydrogenase [NAD(P)+]: IC006_0170.
- Lactose => alpha-D-Glucose + D-Galactose. Lactose + H2O <=> alpha-D-Glucose + D-Galactose (R01678, EC 3.2.1.23). Catalysed by beta-galactosidase: IC006_0208.
- Galactan => D-Galactose. Galactan + H2O <=> D-Galactose + Galactan (R01105, EC 3.2.1.23). Catalysed by beta-galactosidase: IC006_0208.
- Sucrose => D-Glucose + D-Fructose. Sucrose + H2O <=> D-Fructose + D-Glucose (R00801, EC 3.2.1.20). Catalysed by alpha-glucosidase: IC006_2646.
- D-Glucose 1-phosphate <=> UDP-glucose. UTP + D-Glucose 1-phosphate <=> Diphosphate + UDP-glucose (R00289, EC 2.7.7.9). Catalysed by UTP--glucose-1-phosphate uridylyltransferase: IC006_2200.
- 2-Dehydro-3-deoxy-D-galactonate => D-Glyceraldehyde. 2-Dehydro-3-deoxy-D-galactonate <=> Pyruvate + D-Glyceraldehyde (R10616, EC 4.1.2.55). Catalysed by 2-dehydro-3-deoxy-phosphogluconate/2-dehydro-3-deoxy-6-phosphogalactonate aldolase: IC006_2133.

## Modules complete in this genome
- Non-phosphorylative Entner-Doudoroff pathway, gluconate/galactonate => glycerate (M00309)
- Semi-phosphorylative Entner-Doudoroff pathway, gluconate/galactonate => glycerate-3P (M00633)
